Selenocysteinyl-tRNA(Sec) biosynthesis in Psophia crepitans

Class: Aminoacyl-tRNA biosynthesis. Proteins placed by automatic annotation (unreviewed entries).

Sub-pathway: selenocysteinyl-tRNA(Sec) from L-seryl-tRNA(Sec) (archaeal/eukaryal route)
Step 2 of 2: O-phospho-L-seryl-tRNA(Sec):L-selenocysteinyl-tRNA synthase (EC 2.9.1.2). Genes: Sepsecs (PSOCRE_R14052, A0A7K9XTP6)
  O-phospho-L-seryl-tRNA(Sec) + selenophosphate + H2O = L-selenocysteinyl-tRNA(Sec) + 2 phosphate [RHEA:25041]
